MapMan bin: Lipid metabolism > fatty acid biosynthesis > fatty acid desaturation > electron supply
Species: Lactuca sativa
Database: MapMan bin assignment (PLAZA 5.0)
Identifier: 5.1.7.1
Parent bin: Lipid metabolism > fatty acid biosynthesis > fatty acid desaturation
Child terms with annotated genes: Lipid metabolism > fatty acid biosynthesis > fatty acid desaturation > electron supply > NADH:cytochrome-b5 reductase (CBR1) (2); Lipid metabolism > fatty acid biosynthesis > fatty acid desaturation > electron supply > cytochrome electron shuttle hemoprotein (Cyt-b5) (9)

Lipid metabolism > fatty acid biosynthesis > fatty acid desaturation > electron supply > NADH:cytochrome-b5 reductase (CBR1) (2):
- Lsat_1_v5_gn_4_177141
- Lsat_1_v5_gn_5_154461

Lipid metabolism > fatty acid biosynthesis > fatty acid desaturation > electron supply > cytochrome electron shuttle hemoprotein (Cyt-b5) (9):
Lsat_1_v5_gn_1_17000, Lsat_1_v5_gn_2_135121, Lsat_1_v5_gn_3_140500, Lsat_1_v5_gn_6_60441, Lsat_1_v5_gn_8_45940, Lsat_1_v5_gn_8_4661, Lsat_1_v5_gn_8_89940, Lsat_1_v5_gn_9_50301, Lsat_1_v5_gn_9_50321
